Selenocysteinyl-tRNA(Sec) biosynthesis in Candida dubliniensis CD36

Class: Aminoacyl-tRNA biosynthesis. Proteins placed by automatic annotation (unreviewed entries).

Other members. Genes: SES1 (Cd36_82770, B9WDP0), Cd36_60340 (B9WIC4)
